Biosynthesis of various plant secondary metabolites - Staphylococcus simulans
KEGG pathway ssif00999
Organism: Staphylococcus simulans (Prokaryotes > Bacteria > Bacilli > Staphylococcus)
Derived from the reference map by orthology, which does not show that the pathway is active here.
Class: Metabolism > Biosynthesis of other secondary metabolites

## Reactions
- L-Methionine => S-Adenosyl-L-methionine. Orthophosphate + Diphosphate + S-Adenosyl-L-methionine <=> ATP + L-Methionine + H2O (R00177, EC 2.5.1.6). Catalysed by S-adenosylmethionine synthetase: AL483_03025.
- 3-Dehydroshikimate => 3,5-Dehydroshikimate. 3-Dehydroshikimate + NADP+ <=> 3,5-Dehydroshikimate + NADPH + H+ (R12885, EC 1.1.1.25). Catalysed by shikimate dehydrogenase: aroE (AL483_03840).
